One subsystem of EMBL GEMs Bacillus beveridgei MLTeJB, a genome-scale metabolic model of Bacillus beveridgei MLTeJB: 36 reactions and 30 genes.
The model file names no subsystems; reactions are grouped by the subsystem or pathway that their identifiers have in BiGG, VMH, KEGG or MetaCyc, so a group may be only a fragment of its pathway.

1. Acetoacetate transport via proton symport
   Acetoacetate [extracellular space] + H+ [extracellular space] ⇌ Acetoacetate [cytosol] + H+ [cytosol]

2. Acetaldehyde reversible transport
   Acetaldehyde [extracellular space] ⇌ Acetaldehyde [cytosol]
   Genes: none (spontaneous)

3. 2 oxoglutarate reversible transport via symport
   2-Oxoglutarate [extracellular space] + H+ [extracellular space] ⇌ 2-Oxoglutarate [cytosol] + H+ [cytosol]
   Genes: WP_069365532.1

4. D arabinose reversible transport
   D Arabinose [extracellular space] ⇌ D Arabinose [cytosol]

5. L-asparate transport via proton symport (3 H)
   L-Aspartate [extracellular space] + 3 H+ [extracellular space] → L-Aspartate [cytosol] + 3 H+ [cytosol]
   Genes: WP_069365668.1

6. Benzoate transport (diffusion)
   Benzoate [extracellular space] ⇌ Benzoate [cytosol]
   Genes: none (spontaneous)

7. Lysine/Cadaverine antiporter
   1,5-Diaminopentane [cytosol] + H+ [extracellular space] + L-Lysine [extracellular space] → H+ [cytosol] + L-Lysine [cytosol] + 1,5-Diaminopentane [extracellular space]

8. CO2 transporter via diffusion
   CO2 [extracellular space] ⇌ CO2 [cytosol]
   Genes: none (spontaneous)

9. D lactate transport via proton symport
   H+ [extracellular space] + D-Lactate [extracellular space] ⇌ H+ [cytosol] + D-Lactate [cytosol]
   Genes: WP_069364574.1

10. Deoxyribose transport via ABC system
   ATP [cytosol] + H2O [cytosol] + Deoxyribose [extracellular space] → ADP [cytosol] + H+ [cytosol] + Phosphate [cytosol] + Deoxyribose [cytosol]
   Genes: WP_069363923.1 and WP_069363924.1 and WP_069363925.1 and WP_069363926.1

11. Ethanolamine transport via diffusion  extracellular
   Ethanolamine [extracellular space] ⇌ Ethanolamine [cytosol]

12. Fumarate transport via proton symport (3 H)
   Fumarate [extracellular space] + 3 H+ [extracellular space] → Fumarate [cytosol] + 3 H+ [cytosol]
   Genes: WP_069365668.1

13. D-glucose transport in via proton symport
   D-Glucose [extracellular space] + H+ [extracellular space] → D-Glucose [cytosol] + H+ [cytosol]
   Genes: WP_084007417.1

14. Glycerol transport via channel
   Glycerol [cytosol] ⇌ Glycerol [extracellular space]
   Genes: WP_069364499.1

15. Glutathione transport
   Reduced glutathione [extracellular space] → Reduced glutathione [cytosol]

16. Guanine reversible transport via proton symport
   Guanine [extracellular space] + H+ [extracellular space] → Guanine [cytosol] + H+ [cytosol]
   Genes: WP_069365902.1

17. H2O transport via diffusion
   H2O [extracellular space] ⇌ H2O [cytosol]
   Genes: none (spontaneous)

18. H2St
   Hydrogen sulfide [extracellular space] ⇌ Hydrogen sulfide [cytosol]
   Genes: none (spontaneous)

19. Hypoxanthine reversible transport via proton symport
   H+ [extracellular space] + Hypoxanthine [extracellular space] → H+ [cytosol] + Hypoxanthine [cytosol]
   Genes: WP_069365902.1

20. Potassium reversible transport  via proton symport
   H+ [extracellular space] + Potassium [extracellular space] → H+ [cytosol] + Potassium [cytosol]
   Genes: WP_069365322.1 or (WP_069364419.1 and WP_069365322.1)

21. L lactate reversible transport via proton symport
   H+ [extracellular space] + L-Lactate [extracellular space] ⇌ H+ [cytosol] + L-Lactate [cytosol]
   Genes: WP_069363988.1

22. Malate transport via proton symport (3 H)
   3 H+ [extracellular space] + L-Malate [extracellular space] → 3 H+ [cytosol] + L-Malate [cytosol]
   Genes: WP_069365668.1

23. Sodium proton antiporter  HNA is 11
   Sodium [cytosol] + H+ [extracellular space] → H+ [cytosol] + Sodium [extracellular space]
   Genes: WP_069364015.1 or WP_069364146.1 or WP_069364628.1 or WP_069364629.1 or WP_069364630.1 or WP_069364631.1 or WP_069364632.1 or WP_069364633.1 or WP_084007252.1

24. Sodium proton antiporter (H:NA is 1.5)
   2 Sodium [cytosol] + 3 H+ [extracellular space] → 3 H+ [cytosol] + 2 Sodium [extracellular space]
   Genes: WP_069364974.1

25. Ammonia reversible transport
   Ammonium [extracellular space] ⇌ Ammonium [cytosol]
   Genes: WP_069365030.1 (can also be spontaneous)

26. O2 transport  diffusion
   O2 [extracellular space] ⇌ O2 [cytosol]
   Genes: none (spontaneous)

27. Phosphate reversible transport via symport
   H+ [extracellular space] + Phosphate [extracellular space] ⇌ H+ [cytosol] + Phosphate [cytosol]
   Genes: WP_069366001.1

28. L proline reversible transport via proton symport
   H+ [extracellular space] + L-Proline [extracellular space] ⇌ H+ [cytosol] + L-Proline [cytosol]
   Genes: WP_069364014.1

29. Na+/Proline-L symporter
   Sodium [extracellular space] + L-Proline [extracellular space] → Sodium [cytosol] + L-Proline [cytosol]
   Genes: WP_069364014.1 or WP_069366175.1

30. Spermidine transport out via proton antiport
   Spermidine [cytosol] + H+ [extracellular space] → H+ [cytosol] + Spermidine [extracellular space]
   Genes: WP_069364518.1

31. Thiamine transport in via proton symport
   H+ [extracellular space] + Thiamin [extracellular space] → H+ [cytosol] + Thiamin [cytosol]

32. Uridine transport in via proton symport
   H+ [extracellular space] + Uridine [extracellular space] → H+ [cytosol] + Uridine [cytosol]
   Genes: WP_069364233.1

33. Xanthosine transport in via proton symport
   H+ [extracellular space] + Xanthosine [extracellular space] ⇌ H+ [cytosol] + Xanthosine [cytosol]
   Genes: WP_069364233.1

34. Citrate transport via succinate antiport
   Succinate [cytosol] + Citrate [extracellular space] → Citrate [cytosol] + Succinate [extracellular space]
   Genes: WP_069363981.1

35. Succintate transport via proton symport (3 H)
   3 H+ [extracellular space] + Succinate [extracellular space] → 3 H+ [cytosol] + Succinate [cytosol]
   Genes: WP_069365668.1

36. Succinate transport via proton symport
   H+ [extracellular space] + Succinate [extracellular space] ⇌ H+ [cytosol] + Succinate [cytosol]
   Genes: WP_069365532.1

Subsystem: Transport, extracellular